RNA processing > RNA 3'-end processing > mRNA polyadenylation > Cleavage and Polyadenylation Specificity Factor (CPSF) complex > component CPSF160/Yhh1
Brassica rapa, MapMan bin assignment (PLAZA 5.0)

Identifier: 16.3.1.2.1
Parent bin: RNA processing > RNA 3'-end processing > mRNA polyadenylation > Cleavage and Polyadenylation Specificity Factor (CPSF) complex

Genes assigned to this bin (1):
- BraA02t06282Z
